Carbon fixation pathways in prokaryotes - Komagataeibacter sucrofermentans
KEGG pathway ksu00720
Organism: Komagataeibacter sucrofermentans (Prokaryotes > Bacteria > Alphaproteobacteria > Komagataeibacter)
Projected from a reference pathway through KEGG orthologs, so not all of it need apply to this organism.
Class: Metabolism > Energy metabolism

Carbon fixation is an important pathway for autotrophs living in various environments. Plants and cyanobacteria fix CO2 as organic compounds using solar energy mainly by the reductive pentose phosphate cycle (also called Calvin cycle, Calvin-Benson cycle, or Calvin-Benson-Bassham cycle). There are, at least, five additional carbon fixation pathways known to exist in autotrophic bacteria and archaea, which differ in reducing compounds, energy source, and oxygen sensitivity of enzymes. (i) The reductive citric acid cycle (Arnon-Buchanan cycle) is found in microaerophiles and anaerobes, such as green sulfur bacteria. In one complete turn of this cycle, four molecules of CO2 are fixed by the enzymes that are sensitive to oxygen, resulting in the production of one molecule of oxaloacetate, which is itself an intermediate of the cycle. (ii) The reductive acetyl-CoA pathway (Wood-Ljungdahl pathway) is found in strictly anaerobic bacteria and archaea (Proteobacteria, Planctomycetes, Spirochaetes, and Euryarchaeota), some of which are methane-forming. A bifunctional enzyme, carbon monoxide dehydrogenase/acetyl-CoA synthase, catalyzes the reactions from CO2 to CO and from CO2 to a methyl group, and then to generate acetyl-CoA. (iii) The 3-hydroxypropionate bicycle is found in some green non-sulphur bacteria of the family Chloroflexaceae. In one complete turn of this bicycle, three molecules of bicarbonate are converted into one molecule of pyruvate. In addition, this bicycle provides the secondary benefit of useful intermediates for biosynthesis: acetyl-CoA, glyoxylate, and succinyl-CoA. (iv) The hydroxypropionate-hydroxybutyrate cycle is found in aerobic Crenarchaeota, Acidianus, Metallosphaera, and Sulfolobales. Some of the intermediates and the carboxylation reactions are the same as in the 3-hydroxypropionate bicycle. One complete turn of this cycle generates two molecules of acetyl-CoA, one of which is reutilized in the the cycle and the other is removed for cell material biosynthesis. (v) The dicarboxylate-hydroxybutyrate cycle was named after its intermediates: succinate (a kind of dicarboxylate) and hydroxybutyrate. This cycle has been found only in Ignicoccus hospitals, a strictly anaerobic hyperthermophilic archaea. Recent genome study suggests that this cycle may exist in Desulfurococcales (to which Ignicoccus belongs) and Thermoproteales (a taxon close to the origin of archaea). The first half of the cycle, from acetyl-CoA to succinate-CoA, corresponds to the reductive citric acid cycle and the latter half of the cycle, from succinate-CoA to two molecules of acetyl-CoA, corresponds to the hydroxypropionate-hydroxybutyrate cycle.

Phosphate acetyltransferase-acetate kinase pathway, acetyl-CoA => acetate (module M00579, complete in this genome)
1) Acetyl-CoA <=> Acetyl phosphate. Acetyl-CoA + Orthophosphate <=> CoA + Acetyl phosphate (R00230, EC 2.3.1.8). Catalysed by phosphate acetyltransferase: ACM0P6_12640.
2) Acetyl phosphate <=> Acetate. ATP + Acetate <=> ADP + Acetyl phosphate (R00315, EC 2.7.2.1). Catalysed by acetate kinase: ACM0P6_09260.

Further reactions
* Acetyl-CoA => Malonyl-CoA. ATP + Acetyl-CoA + HCO3- <=> ADP + Orthophosphate + Malonyl-CoA (R00742, EC 6.4.1.2). Catalysed by acetyl-CoA carboxylase, biotin carboxylase subunit: accC (ACM0P6_00695), accC (ACM0P6_10060); acetyl-CoA carboxylase carboxyl transferase subunit alpha: ACM0P6_12585; acetyl-CoA carboxylase carboxyl transferase subunit beta: accD (ACM0P6_09780); acetyl-CoA carboxylase biotin carboxyl carrier protein: ACM0P6_00690, ACM0P6_10065.
* Succinate <=> Fumarate. Quinone + Succinate <=> Hydroquinone + Fumarate (R02164, EC 1.3.5.1). Catalysed by succinate dehydrogenase flavoprotein subunit: sdhA (ACM0P6_10300); succinate dehydrogenase iron-sulfur subunit: ACM0P6_10295; succinate dehydrogenase cytochrome b subunit: sdhC (ACM0P6_10310); succinate dehydrogenase membrane anchor subunit: sdhD (ACM0P6_10305).
* Fumarate <=> (S)-Malate. (S)-Malate <=> Fumarate + H2O (R01082, EC 4.2.1.2). Catalysed by fumarate hydratase, class I: ACM0P6_10765; fumarate hydratase, class II: fumC (ACM0P6_08845).
* Pyruvate => Phosphoenolpyruvate. ATP + Pyruvate + Orthophosphate <=> AMP + Phosphoenolpyruvate + Diphosphate (R00206, EC 2.7.9.1). Catalysed by pyruvate, orthophosphate dikinase: ppdK (ACM0P6_06635).
* Succinate => Succinyl-CoA. ATP + Succinate + CoA <=> ADP + Orthophosphate + Succinyl-CoA (R00405, EC 6.2.1.5). Catalysed by succinyl-CoA synthetase alpha subunit: sucD (ACM0P6_00160); succinyl-CoA synthetase beta subunit: sucC (ACM0P6_00165).
* 2-Oxoglutarate => Isocitrate. Isocitrate + NADP+ <=> 2-Oxoglutarate + CO2 + NADPH + H+ (R00267, EC 1.1.1.42). Catalysed by isocitrate dehydrogenase: ACM0P6_08520.
* Isocitrate => cis-Aconitate. Isocitrate <=> cis-Aconitate + H2O (R01900, EC 4.2.1.3). Catalysed by aconitate hydratase A / 2-methylisocitrate dehydratase: acnA (ACM0P6_10105).
* cis-Aconitate => Citrate. Citrate <=> cis-Aconitate + H2O (R01325, EC 4.2.1.3). Catalysed by aconitate hydratase A / 2-methylisocitrate dehydratase: acnA.
* 10-Formyltetrahydrofolate => 5,10-Methenyltetrahydrofolate. 5,10-Methenyltetrahydrofolate + H2O <=> 10-Formyltetrahydrofolate + H+ (R01655, EC 3.5.4.9). Catalysed by methylenetetrahydrofolate dehydrogenase (NADP+) / methenyltetrahydrofolate cyclohydrolase: folD (ACM0P6_09925).
* 5,10-Methenyltetrahydrofolate => 5,10-Methylenetetrahydrofolate. 5,10-Methylenetetrahydrofolate + NADP+ <=> 5,10-Methenyltetrahydrofolate + NADPH (R01220, EC 1.5.1.5). Catalysed by methylenetetrahydrofolate dehydrogenase (NADP+) / methenyltetrahydrofolate cyclohydrolase: folD.

Modules complete in this genome
* Phosphate acetyltransferase-acetate kinase pathway, acetyl-CoA => acetate (M00579)
